Pathway: Propanoate metabolism - Staphylothermus hellenicus
KEGG pathway shc00640
Organism: Staphylothermus hellenicus (Prokaryotes > Archaea > Thermoproteota > Staphylothermus)
Genes are placed on KEGG's reference pathway by orthology. The organism may not use every step.
Class: Metabolism > Carbohydrate metabolism

Reactions:
  Propanoyl-CoA => (S)-Methylmalonyl-CoA. ATP + Propanoyl-CoA + HCO3- <=> ADP + Orthophosphate + (S)-Methylmalonyl-CoA (R01859, EC 6.4.1.3). Catalysed by biotin carboxyl carrier protein: Shell_1022.
  Propanoate <=> Propanoyl-CoA. ATP + Propanoate + CoA <=> ADP + Orthophosphate + Propanoyl-CoA (R00920, EC 6.2.1.13). Catalysed by acetate---CoA ligase (ADP-forming) subunit alpha: Shell_0356, Shell_1214; acetate---CoA ligase (ADP-forming) subunit beta: Shell_1213.
  Propanoyl-CoA => 2-Oxobutanoate. 2 Oxidized ferredoxin + 2-Oxobutanoate + CoA <=> 2 Reduced ferredoxin + Propanoyl-CoA + CO2 + 2 H+ (R01199, EC 1.2.7.1). Catalysed by pyruvate ferredoxin oxidoreductase alpha subunit: Shell_1000, Shell_1463; pyruvate ferredoxin oxidoreductase beta subunit: Shell_0999, Shell_1464; pyruvate ferredoxin oxidoreductase delta subunit: Shell_1001, Shell_1462; pyruvate ferredoxin oxidoreductase gamma subunit: Shell_1002, Shell_1461.
  beta-Alanine <=> 3-Oxopropanoate. beta-Alanine + 2-Oxoglutarate <=> 3-Oxopropanoate + L-Glutamate (R00908, EC 2.6.1.19). Catalysed by 4-aminobutyrate aminotransferase: Shell_0815.
  Acetyl-CoA => Malonyl-CoA. ATP + Acetyl-CoA + HCO3- <=> ADP + Orthophosphate + Malonyl-CoA (R00742, EC 6.4.1.2). Catalysed by biotin carboxyl carrier protein: Shell_1022.
  Succinate <=> Succinyl-CoA. ATP + Succinate + CoA <=> ADP + Orthophosphate + Succinyl-CoA (R00405, EC 6.2.1.5). Catalysed by succinyl-CoA synthetase alpha subunit: Shell_0335; succinyl-CoA synthetase beta subunit: Shell_0336.
